Pathway: Phosphonate and phosphinate metabolism - Paraburkholderia caribensis
KEGG pathway bcai00440
Organism: Paraburkholderia caribensis (Prokaryotes > Bacteria > Betaproteobacteria > Paraburkholderia)
The steps and any description are KEGG's general ones. This genome's genes are matched to them by orthology.
Class: Metabolism > Metabolism of other amino acids

Natural products containing carbon-phosphorous bonds, so-called C-P compounds, are derivatives of phosphonate and phosphinate with substitution of alkyl group for hydrogen of phosphorus-hydrogen bonds. C-P compounds have been found in many organisms, but only protists and bacteria, mostly Actinobacteria, have biosynthetic capacity. A common reaction in the biosynthetic pathway is C-P bond forming reaction from phosphoenolpyruvate (PEP) to phosphonopyruvate (PnPy) catalyzed by PEP phosphomutase. 2-Aminoethylphosphonate (AEP) is the most abundant C-P compound in the natural world. AEP derivatives include phosphonoprotein, phosphonoglycan, and phosphonolipid. Other known C-P compounds are bioactive substances used in medicine (antibiotics) and agriculture (herbicide) such as fosfomycin, FR-33289, rhizocticin, and bialaphos.

Reactions:
  Phosphoenolpyruvate <=> 3-Phosphonopyruvate (R00661, EC 5.4.2.9). Catalysed by phosphoenolpyruvate phosphomutase: K788_0000151.
  3-Phosphonopyruvate => Phosphonoacetaldehyde. 3-Phosphonopyruvate <=> Phosphonoacetaldehyde + CO2 (R04053, EC 4.1.1.82). Catalysed by phosphonopyruvate decarboxylase: K788_0000150.
  Phosphonoacetaldehyde => Phosphonoacetate. Phosphonoacetaldehyde + NAD+ + H2O <=> Phosphonoacetate + NADH + H+ (R04251, EC 1.2.1.-). Catalysed by phosphonoacetaldehyde dehydrogenase: K788_0008337, K788_0006028.
  Phosphonoacetate => Acetate. Phosphonoacetate + H2O <=> Acetate + Orthophosphate (R00318, EC 3.11.1.2). Catalysed by phosphonoacetate hydrolase: K788_0008336, K788_0006027.
  Methylphosphonate => alpha-D-Ribose 1-methylphosphonate 5-triphosphate. ATP + Methylphosphonate <=> alpha-D-Ribose 1-methylphosphonate 5-triphosphate + Adenine (R10185, EC 2.7.8.37). Catalysed by alpha-D-ribose 1-methylphosphonate 5-triphosphate synthase subunit PhnL: K788_0000029; alpha-D-ribose 1-methylphosphonate 5-triphosphate synthase subunit PhnI: K788_0000026; alpha-D-ribose 1-methylphosphonate 5-triphosphate synthase subunit PhnH: K788_0000025; alpha-D-ribose 1-methylphosphonate 5-triphosphate synthase subunit PhnG: K788_0000024.
  alpha-D-Ribose 1-methylphosphonate 5-triphosphate => alpha-D-Ribose 1-methylphosphonate 5-phosphate. alpha-D-Ribose 1-methylphosphonate 5-triphosphate + H2O <=> alpha-D-Ribose 1-methylphosphonate 5-phosphate + Diphosphate (R10186, EC 3.6.1.63). Catalysed by alpha-D-ribose 1-methylphosphonate 5-triphosphate diphosphatase: K788_0000030.
  alpha-D-Ribose 1-methylphosphonate 5-phosphate => Methane + alpha-D-Ribose 1,2-cyclic phosphate 5-phosphate. alpha-D-Ribose 1-methylphosphonate 5-phosphate + S-Adenosyl-L-methionine + Reduced acceptor <=> alpha-D-Ribose 1,2-cyclic phosphate 5-phosphate + Methane + L-Methionine + 5'-Deoxyadenosine + Acceptor (R10204, EC 4.7.1.1). Catalysed by alpha-D-ribose 1-methylphosphonate 5-phosphate C-P lyase: K788_0000027.
  2-Aminoethylphosphonate => Phosphonoacetaldehyde. 2-Aminoethylphosphonate + Pyruvate <=> Phosphonoacetaldehyde + L-Alanine (R04152, EC 2.6.1.37). Catalysed by 2-aminoethylphosphonate-pyruvate transaminase: K788_0000149, K788_0008329, K788_0006023.
  2-Aminoethylphosphonate => (2-Amino-1-hydroxyethyl)phosphonate. 2-Aminoethylphosphonate + 2-Oxoglutarate + Oxygen <=> (2-Amino-1-hydroxyethyl)phosphonate + Succinate + CO2 (R10724, EC 1.14.11.46). Catalysed by 2-aminoethylphosphonate dioxygenase: K788_00002425.
